Organism: Helicobacter macacae MIT 99-5501. Proteins placed by automatic annotation (unreviewed entries).

Member: glycerol-3-phosphate dehydrogenase [NAD(P)(+)] (EC 1.1.1.94); glycerol-3-phosphate dehydrogenase (NAD(+)) (EC 1.1.1.8). Genes: gpsA (HMPREF2086_00374, V8CCH0)
  sn-glycerol 3-phosphate + NAD(+) = dihydroxyacetone phosphate + NADH + H(+) [RHEA:11092]
  sn-glycerol 3-phosphate + NADP(+) = dihydroxyacetone phosphate + NADPH + H(+) [RHEA:11096]

Pathway: glycerophospholipid metabolism (membrane lipid metabolism) in Helicobacter macacae MIT 99-5501.
